TRNA-queuosine biosynthesis in Ectothiorhodosinus mongolicus

Class: tRNA modification. Proteins placed by automatic annotation (unreviewed entries).

Member: preQ1 synthase (EC 1.7.1.13). Genes: queF (SAMN05216526_1775, A0A1R3W5Q7)
  7-aminomethyl-7-carbaguanine + 2 NADP(+) = 7-cyano-7-carbaguanine + 2 NADPH + 3 H(+) [RHEA:13409]
Member: tRNA-guanosine(34) preQ1 transglycosylase (EC 2.4.2.29). Genes: tgt (SAMN05216526_1847, A0A1R3W8N9)
  7-aminomethyl-7-carbaguanine + guanosine(34) in tRNA = 7-aminomethyl-7-carbaguanosine(34) in tRNA + guanine [RHEA:24104]
Member: S-adenosylmethionine:tRNA ribosyltransferase-isomerase (EC 2.4.99.17). Genes: queA (SAMN05216526_1846, A0A1R3W633)
  7-aminomethyl-7-carbaguanosine(34) in tRNA + S-adenosyl-L-methionine = epoxyqueuosine(34) in tRNA + adenine + L-methionine + 2 H(+) [RHEA:32155]
Member: epoxyqueuosine reductase (EC 1.17.99.6). Genes: queG (SAMN05216526_1612, A0A1R3W3I1)
  epoxyqueuosine(34) in tRNA + AH2 = queuosine(34) in tRNA + A + H2O [RHEA:32159]
